Pathway: Shigellosis - Shigella flexneri NCTC1 (serotype 2a)
KEGG pathway sft05131
Organism: Shigella flexneri NCTC1 (serotype 2a) (Prokaryotes > Bacteria > Enterobacteria > Shigella)
Genes are placed on KEGG's reference pathway by orthology. The organism may not use every step.
Class: Human Diseases > Infectious disease: bacterial

Genes:
* lpfA (NCTC1_04110): long polar fimbrial operon protein LpfA,Type-1A pilin,fimbrial protein,P pilus assembly protein, pilin FimA,Fimbrial protein [K07345]
* fimA_3 (NCTC1_04574): major type 1 subunit fimbrin,Type-1A pilin,type-1 fimbrial protein subunit A,P pilus assembly protein, pilin FimA,Fimbrial protein [K07345]
* fliC (NCTC1_02138): Flagellin,Flagellin,flagellin,Predicted pyridoxal phosphate-dependent enzyme apparently involved in regulation of cell wall biogenesis,flagellar hook-associated protein 3,Bacterial flagellin N-terminal helical region [K02406]
